Organism: Streptomyces natalensis ATCC 27448. Proteins placed by automatic annotation (unreviewed entries).

Sub-pathway: FMN from riboflavin (ATP route)
Step 1 of 1: riboflavin kinase (EC 2.7.1.26); FAD synthase (EC 2.7.7.2). Genes: SNA_32310 (A0A0D7CCS7)
  riboflavin + ATP = FMN + ADP + H(+) [RHEA:14357]
  FMN + ATP + H(+) = FAD + diphosphate [RHEA:17237]

Pathway: FMN biosynthesis (cofactor biosynthesis) in Streptomyces natalensis ATCC 27448.
